Organism: Spirodela polyrhiza
Source: MapMan bin assignment (PLAZA 5.0)

Peroxisomal long-chain acyl-CoA synthetase (1):
Spipo22G0000300

Core beta-oxidation (6):
Spipo1G0017800, Spipo14G0018200, Spipo20G0028000, Spipo14G0024600, Spipo3G0033000, Spipo23G0036400

Alternative beta-oxidation (2):
Spipo1G0073500, Spipo3G0031300

Alpha-oxidation (1):
Spipo0G0156600

Auxiliary activities (4):
Spipo3G0049900, Spipo18G0019700, Spipo0G0135900, Spipo14G0044700

Glyoxylate cycle (7):
Spipo14G0029700, Spipo14G0049300, Spipo3G0025800, Spipo7G0014200, Spipo9G0054500, Spipo17G0027400, Spipo11G0040400

MapMan bin: Lipid metabolism > lipid degradation > fatty acid degradation
Identifier: 5.7.3
Parent bin: Lipid metabolism > lipid degradation
Child terms with annotated genes: Lipid metabolism > lipid degradation > fatty acid degradation > peroxisomal long-chain acyl-CoA synthetase (LACS6/7) (1); Lipid metabolism > lipid degradation > fatty acid degradation > core beta-oxidation (6); Lipid metabolism > lipid degradation > fatty acid degradation > alternative beta-oxidation (2); Lipid metabolism > lipid degradation > fatty acid degradation > alpha-oxidation (1); Lipid metabolism > lipid degradation > fatty acid degradation > auxiliary degradation activities (4); Lipid metabolism > lipid degradation > fatty acid degradation > glyoxylate cycle (7)
